Oxidative phosphorylation in Telegonus fruticibus

Class: Energy metabolism. Proteins placed by automatic annotation (unreviewed entries).

Member: cytochrome-c oxidase (EC 7.1.1.9). Genes: COI (Q5Y5U1)
  4 Fe(II)-[cytochrome c] + O2 + 8 H(+)(in) = 4 Fe(III)-[cytochrome c] + 2 H2O + 4 H(+)(out) [RHEA:11436]
